Organism: Streptococcus acidominimus. Proteins placed by automatic annotation (unreviewed entries).

Sub-pathway: S-methyl-5-thio-alpha-D-ribose 1-phosphate from S-methyl-5'-thioadenosine (hydrolase route)
Step 1 of 2: adenosylhomocysteine nucleosidase (EC 3.2.2.9). Genes: BU200_03400 (A0A1Q8EEI1)
  5'-deoxyadenosine + H2O = 5-deoxy-D-ribose + adenine [RHEA:29859]

Pathway: L-methionine biosynthesis via salvage pathway (amino-acid biosynthesis) in Streptococcus acidominimus.
